RNA processing > organelle machinery > ribonuclease activities > endoribonuclease (YbeY)
Allium sativum, MapMan bin assignment (PLAZA 5.0)

Identifier: 16.11.1.9
Parent bin: RNA processing > organelle machinery > ribonuclease activities

Genes assigned to this bin (1):
- Asa3G03553
